Oxalate degradation in Streptomyces melanosporofaciens

Class: Metabolic intermediate degradation. Proteins placed by automatic annotation (unreviewed entries).

Sub-pathway: CO(2) and formate from oxalate
Step 1 of 2: formyl-CoA transferase (EC 2.8.3.16). Genes: frc (SAMN04490356_5698, A0A1H4VS54)
  formyl-CoA + oxalate = oxalyl-CoA + formate [RHEA:16545]
